# Cell wall organisation > cell wall proteins > hydroxyproline-rich glycoprotein activities > extensin activities > extensin glycosylation > extensin beta-1,2-arabinosyltransferase

Organism: Aquilegia oxysepala
Source: MapMan bin assignment (PLAZA 5.0)

Genes assigned to this bin (1):
- Aqoxy6G01035

Identifier: 21.4.1.3.3.2
Parent bin: Cell wall organisation > cell wall proteins > hydroxyproline-rich glycoprotein activities > extensin activities > extensin glycosylation
